Thyroid hormone biosynthesis in Ursus americanus

Class: Hormone biosynthesis. Proteins placed by automatic annotation (unreviewed entries).

Member: NAD(P)H oxidase (H2O2-forming) (EC 1.6.3.1). Genes: DUOX1 (A0A452SIL0), DUOX2 (A0A452SIM7)
  NADPH + O2 + H(+) = H2O2 + NADP(+) [RHEA:11260]
  NADH + O2 + H(+) = H2O2 + NAD(+) [RHEA:11264]
Member: NAD(P)H oxidase (H2O2-forming) (EC 1.6.3.1). Genes: DUOX2 (A0A452SIP8)
  NADH + O2 + H(+) = H2O2 + NAD(+) [RHEA:11264]
  NADPH + O2 + H(+) = H2O2 + NADP(+) [RHEA:11260]
